Cell cycle organisation > mitosis and meiosis > meiotic recombination > meiotic crossover > class I interference-sensitive crossover pathway > MSH4-MSH5 Holliday junction stabilizing heterodimer > component MSH4
Asparagus officinalis, MapMan bin assignment (PLAZA 5.0)

Identifier: 13.3.5.5.1.2.1
Parent bin: Cell cycle organisation > mitosis and meiosis > meiotic recombination > meiotic crossover > class I interference-sensitive crossover pathway > MSH4-MSH5 Holliday junction stabilizing heterodimer

Genes assigned to this bin (1):
- evm.TU.AsparagusV1_04.3309.V1.1
